Riboflavin/FAD biosynthesis in Spiractinospora alimapuensis VN6-2

Genome GCF_018437505.1 (Actinomycetota); 9 of 12 orthologous groups present.

- ribA, GTP cyclohydrolase II (COG0807; EC 3.5.4.25): J4H86_RS05215 (WP_236542370.1, 420 aa), J4H86_RS07220 (WP_236542734.1, 226 aa)
  GTP + 4 H2O = 2,5-diamino-6-hydroxy-4-(5-phosphoribosylamino)-pyrimidine + formate + 2 phosphate + 3 H(+)
- ArfB, 2-amino-5-formylamino-6-ribosylaminopyrimidin-4-one 5'-monophosphate deformylase (COG1402; EC 3.5.1.102): J4H86_RS02820 (WP_236541763.1, 277 aa), J4H86_RS07105 (WP_236542714.1, 273 aa), J4H86_RS07185 (WP_236542729.1, 241 aa), J4H86_RS09395 (WP_236543124.1, 225 aa)
  2-amino-5-formylamino-6-(5-phospho-D-ribosylamino)pyrimidin-4(3H)-one + H2O = 2,5-diamino-6-(1-D-ribosylamino)pyrimidin-4(3H)-one 5'-phosphate + formate + H(+)
- RibD1, Diaminohydroxyphosphoribosylaminopyrimidine deaminase (COG0117; EC 3.5.4.26): J4H86_RS07355 (WP_236542758.1, 152 aa)
  2,5-diamino-6-hydroxy-4-(5-phosphoribosylamino)-pyrimidine + H2O + H(+) = 5-amino-6-(5-phospho-D-ribosylamino)uracil + NH4(+)
- RibD2, 5-amino-6-(5-phosphoribosylamino)uracil reductase (COG1985; EC 1.1.1.193): J4H86_RS00775 (WP_236543847.1, 250 aa), J4H86_RS07360 (WP_236542759.1, 233 aa)
  5-amino-6-(5-phospho-D-ribitylamino)uracil + NADP(+) = 5-amino-6-(5-phospho-D-ribosylamino)uracil + NADPH + H(+)
- RibB, 3,4-dihydroxy-2-butanone 4-phosphate synthase (COG0108; EC 4.1.99.12): J4H86_RS05215 (WP_236542370.1, 420 aa)
  D-ribulose 5-phosphate = (2S)-2-hydroxy-3-oxobutyl phosphate + formate + H(+)
- RibE, 6,7-dimethyl-8-ribityllumazine synthase (COG0054; EC 2.5.1.78): J4H86_RS05210 (WP_236542369.1, 170 aa)
  (2S)-2-hydroxy-3-oxobutyl phosphate + 5-amino-6-(D-ribitylamino)uracil = 6,7-dimethyl-8-(1-D-ribityl)lumazine + phosphate + 2 H2O + H(+)
- RibC, Riboflavin synthase (COG0307; EC 2.5.1.9): J4H86_RS05220 (WP_236543911.1, 205 aa)
  2 6,7-dimethyl-8-(1-D-ribityl)lumazine + H(+) = 5-amino-6-(D-ribitylamino)uracil + riboflavin
- RibF1, FAD synthase (COG0196; EC 2.7.7.2): J4H86_RS08055 (WP_236542880.1, 315 aa)
  FMN + ATP + H(+) = FAD + diphosphate
- RibL, FAD synthase (COG0615; EC 2.7.7.2): J4H86_RS04300 (WP_236542208.1, 437 aa)
  FMN + ATP + H(+) = FAD + diphosphate
Not found in this genome: gch3 (COG2429), RibCA (COG1731), RifK (COG1339)
